A KEGG organism pathway
Organism: Hymenobacter nivis (Prokaryotes > Bacteria > Bacteroidota > Hymenobacter)
Derived from the reference map by orthology, which does not show that the pathway is active here.
Only part of this genome's gene assignments is listed here.

Reactions:
  15-cis-Phytoene => all-trans-Phytofluene. 15-cis-Phytoene + Acceptor <=> all-trans-Phytofluene + Reduced acceptor (R09692, EC 1.3.99.28, 1.3.99.29, 1.3.99.31). Catalysed by phytoene desaturase: DDQ68_22075.
  all-trans-Phytofluene => all-trans-zeta-Carotene. all-trans-Phytofluene + Acceptor <=> all-trans-zeta-Carotene + Reduced acceptor (R04787, EC 1.3.99.28, 1.3.99.29, 1.3.99.31). Catalysed by phytoene desaturase: DDQ68_22075.
  all-trans-zeta-Carotene => all-trans-Neurosporene. all-trans-zeta-Carotene + Reduced acceptor + Oxygen <=> all-trans-Neurosporene + 2 H2O + Acceptor (R04798, EC 1.3.99.26, 1.3.99.28, 1.3.99.31). Catalysed by phytoene desaturase: DDQ68_22075.
  all-trans-Neurosporene => Lycopene. all-trans-Neurosporene + Reduced acceptor + Oxygen <=> Lycopene + Acceptor + 2 H2O (R04800, EC 1.3.99.26, 1.3.99.31). Catalysed by phytoene desaturase: DDQ68_22075.

The pathway described above: Carotenoid biosynthesis - Hymenobacter nivis
KEGG pathway hnv00906
Class: Metabolism > Metabolism of terpenoids and polyketides
